DNA damage response > homologous recombination repair (HR) > BRCC DNA-damage response complex > component RAD51
Cucumis sativus L., MapMan bin assignment (PLAZA 5.0)

Identifier: 14.3.2.4
Parent bin: DNA damage response > homologous recombination repair (HR) > BRCC DNA-damage response complex

Genes assigned to this bin (1):
- CsaV3_1G041430
